One subsystem of EMBL GEMs Rhodospirillum centenum SW SW ATCC 51521, a genome-scale metabolic model of Rhodospirillum centenum SW SW ATCC 51521: 19 reactions and 24 genes.
The model file names no subsystems; reactions are grouped by the subsystem or pathway that their identifiers have in BiGG, VMH, KEGG or MetaCyc, so a group may be only a fragment of its pathway.

- D-Erythrose 4-phosphate + H2O + Phosphoenolpyruvate -> 2-Dehydro-3-deoxy-D-arabino-heptonate 7-phosphate + Phosphate in the cytosol. 3-deoxy-D-arabino-heptulosonate 7-phosphate synthetase (EC 2.5.1.54), encoded by WP_012566168.1.
- 2-Dehydro-3-deoxy-D-arabino-heptonate 7-phosphate -> 3-Dehydroquinate + Phosphate in the cytosol. 3-dehydroquinate synthase (EC 4.2.3.4), encoded by WP_012567831.1.
- 3-Dehydroquinate -> 3-Dehydroshikimate + H2O in the cytosol. 3-dehydroquinate dehydratase, irreversible (EC 4.2.1.10), encoded by WP_012566148.1.
- 3-Dehydroshikimate + H+ + NADPH <-> NADP+ + Shikimate in the cytosol. Shikimate dehydrogenase (EC 1.1.1.282), encoded by WP_012567953.1.
- ATP + Shikimate -> ADP + H+ + Shikimate 5-phosphate in the cytosol. Shikimate kinase (EC 2.7.1.71), encoded by WP_012567832.1.
- Phosphoenolpyruvate + Shikimate 5-phosphate <-> 5-O-(1-Carboxyvinyl)-3-phosphoshikimate + Phosphate in the cytosol. 3-phosphoshikimate 1-carboxyvinyltransferase (EC 2.5.1.19), encoded by WP_012567657.1.
- 5-O-(1-Carboxyvinyl)-3-phosphoshikimate -> Chorismate + Phosphate in the cytosol. Chorismate synthase (EC 4.2.3.5), encoded by WP_012565804.1.
- Chorismate + L-Glutamine -> Anthranilate + L-Glutamate + H+ + Pyruvate in the cytosol. Anthranilate synthase (EC 4.1.3.27), encoded by WP_012567337.1 or (WP_012565345.1 and WP_012565349.1).
- Anthranilate + 5-Phospho-alpha-D-ribose 1-diphosphate -> Diphosphate + N-(5-Phospho-D-ribosyl)anthranilate in the cytosol. Anthranilate phosphoribosyltransferase (EC 2.4.2.18), encoded by WP_012565344.1.
- N-(5-Phospho-D-ribosyl)anthranilate -> 1-(2-Carboxyphenylamino)-1-deoxy-D-ribulose 5-phosphate in the cytosol. Phosphoribosylanthranilate isomerase (irreversible) (EC 5.3.1.24), encoded by WP_012568239.1 or WP_012568523.1.
- 1-(2-Carboxyphenylamino)-1-deoxy-D-ribulose 5-phosphate + H+ -> C'-(3-Indolyl)-glycerol 3-phosphate + CO2 + H2O in the cytosol. Indole-3-glycerol-phosphate synthase (EC 4.1.1.48), encoded by WP_012565343.1.
- C'-(3-Indolyl)-glycerol 3-phosphate + L-Serine -> Glyceraldehyde 3-phosphate + H2O + L-Tryptophan in the cytosol. Tryptophan synthase (indoleglycerol phosphate) (EC 4.2.1.20), encoded by WP_012567981.1 and WP_012567982.1.
- C'-(3-Indolyl)-glycerol 3-phosphate -> Glyceraldehyde 3-phosphate + Indole in the cytosol. Tryptophan synthase (indoleglycerol phosphate) (EC 4.2.1.20), encoded by WP_012567982.1.
- Indole + L-Serine -> H2O + L-Tryptophan in the cytosol. Tryptophan synthase (indole) (EC 4.2.1.20), encoded by WP_012567981.1.
- 2-Oxoglutarate + L-Phenylalanine <-> L-Glutamate + Phenylpyruvate in the cytosol. Phenylalanine transaminase (EC 2.6.1.9), encoded by WP_012567061.1 or WP_012567072.1 or WP_012568155.1 or WP_012568785.1 or WP_012569197.1.
- 2-Oxoglutarate + L-Tyrosine <-> 3-(4-Hydroxyphenyl)pyruvate + L-Glutamate in the cytosol. Tyrosine transaminase (EC 2.6.1.1, 2.6.1.5, 2.6.1.57), encoded by WP_012567061.1 or WP_012568155.1 or WP_012568785.1 or WP_012569197.1.
- Chorismate -> Prephenate in the cytosol. Chorismate mutase (EC 5.4.99.5), encoded by WP_012569196.1.
- NAD+ + Prephenate -> 3-(4-Hydroxyphenyl)pyruvate + CO2 + NADH in the cytosol. Prephenate dehydrogenase (EC 1.3.1.12), encoded by WP_012567657.1 or WP_012569198.1.
- H+ + Prephenate -> CO2 + H2O + Phenylpyruvate in the cytosol. Prephenate dehydratase (EC 4.2.1.91), encoded by WP_012568544.1 or WP_012569196.1.

Subsystem: Tyrosine, Tryptophan, and Phenylalanine Metabolism